FMN biosynthesis in Stentor coeruleus

Class: Cofactor biosynthesis. Proteins placed by automatic annotation (unreviewed entries).

Other members. Genes: SteCoe_11516 (A0A1R2CD38)
